# Ccl20
Organism: Rattus norvegicus (translated from human by orthology)
Evidence: text mining, prediction, high-throughput screens or automatic expansion of pathway diagrams; not curated as such by hand
Identifier: P97884
Protein name: C-C motif chemokine 20

Text-mined or predicted regulation:
Jun (Transcription factor Jun) induces transcription of Ccl20 [ENCODE-proximal, GEREDB; PMID 19350575]
Transcription factors without a cited paper, each regulates transcription of Ccl20: A6IXY6, A6K7B1, Fosl2, Foxa1, Hnf4g, Hsf1, Jund, Nr3c1, Ppargc1a, Rxra, Srebf1 [ENCODE-proximal]; A6JX14, Etv4, Hhex, Sox13 [ReMap, DoRothEA confidence D]; Ep300 [ENCODE-distal, ENCODE-proximal]; Esr1 [PAZAR, DoRothEA confidence D]; Hnf4a [ENCODE-proximal, PAZAR, DoRothEA confidence D]